Organism: Hyella patelloides LEGE 07179. Proteins placed by automatic annotation (unreviewed entries).

Sub-pathway: L-seryl-tRNA(Sec) from L-serine and tRNA(Sec)
Step 1 of 1: serine--tRNA ligase (EC 6.1.1.11). Genes: serS (H1P_4360003, A0A563VY61)
  tRNA(Sec) + L-serine + ATP = L-seryl-tRNA(Sec) + AMP + diphosphate + H(+) [RHEA:42580]
  tRNA(Ser) + L-serine + ATP = L-seryl-tRNA(Ser) + AMP + diphosphate + H(+) [RHEA:12292]

Pathway: selenocysteinyl-tRNA(Sec) biosynthesis (aminoacyl-trna biosynthesis) in Hyella patelloides LEGE 07179.
